Organism: Arabidopsis thaliana
Source: MapMan bin assignment (PLAZA 5.0)

Genes assigned to this bin (1):
- GP ALPHA 1 (G protein alpha subunit 1)

MapMan bin: Multi-process regulation > G-protein-dependent signalling > heterotrimeric G-protein complex > canonical component alpha (GPA)
Identifier: 27.9.2.1
Parent bin: Multi-process regulation > G-protein-dependent signalling > heterotrimeric G-protein complex
